A KEGG organism pathway
Organism: Nannospalax galili (Upper Galilee mountains blind mole rat) (Eukaryotes > Animals > Mammals > Rodents)
The steps and any description are KEGG's general ones. This genome's genes are matched to them by orthology.

[Interactions and regulation (reference wiring, genes placed by orthology)]
* Tgfbr1/Tgfbr2 phosphorylates Smad2/Smad3.
* The complex of Sh3kbp1 + Sh3gl1 group (Sh3gl1, Sh3gl2, Sh3gl3, Sh3glb1, Sh3glb2) + Cbl/Cblb/Cblc binds Egfr group (Egfr, Pdgfra, Fgfr2, Fgfr3, Fgfr4, Igf1r).
* The complex of Epn2/Epn3/Epn1 + Eps15l1/Eps15 binds Egfr group.
* The complex of Clta/Cltb/Cltc + Ap2a1 group (Ap2a1, Ap2a2, Ap2b1, Ap2m1, Ap2s1) binds Ehd2.
* Cbl group (Cbl, Cblb, Cblc, Nedd4, Nedd4l, Mdm2, Traf6, Rnf41, Smurf1, Smurf2, Wwp1) ubiquitinates Egfr group.
* The complex of Ldlrap1 + Dab2 binds Ldlr.
* The complex of Grk1 group (Grk1, Grk2, Grk3, Grk5, Grk6, Grk4) + Arrb1/Arrb2 phosphorylates Ccr5 group (Ccr5, Cxcr1, Cxcr2, Cxcr4).
* Rhoa/103743359 [RHOA] binds Il2ra/Il2rb/Il2rg.
* Src phosphorylates Cav1/Cav2/Cav3.
* Ehd3 binds Rbsn.
* Rbsn binds Rab4a and Ehd1.
* Rab4a binds Rufy2/Rufy1.
* Ehd1 binds Rab11fip5/Rab11fip2/Rab11fip1.
* Rab11fip5/Rab11fip2/Rab11fip1 binds Rab11a/Rab11b.
* Vps45 binds Rbsn.
* Chmp5 binds Vps4a/Vps4b.
* Vps4a/Vps4b binds Vta1.
* Chmp7 binds Chmp4a/Chmp4b/Chmp4c.
* Chmp4a/Chmp4b/Chmp4c binds Pdcd6ip.
* Chmp1b/Chmp1a/103725346 [CHMP1] binds the complex of Vps4a/Vps4b + Vta1 and Chmp2a/Chmp2b.
* Hgs binds Stam/Stam2.
* Mvb12a/Mvb12b binds Pdcd6ip.

[Genes]
* Pip5k1a (103730072): phosphatidylinositol-4-phosphate 5-kinase type 1 alpha [K00889; EC 2.7.1.68]
* Pip5k1c (103737261): phosphatidylinositol-4-phosphate 5-kinase type 1 gamma [K00889; EC 2.7.1.68]
* Pip5k1b (103749401): phosphatidylinositol-4-phosphate 5-kinase type 1 beta [K00889; EC 2.7.1.68]
* Grk1 (103746297): G protein-coupled receptor kinase 1 [K00909; EC 2.7.11.14]
* Grk2 (103725575): G protein-coupled receptor kinase 2 [K00910; EC 2.7.11.15]
* Grk3 (103746714): G protein-coupled receptor kinase 3 [K00910; EC 2.7.11.15]
* Pld1 (103731722): phospholipase D1 [K01115; EC 3.1.4.4]
* Pld2 (103752195): phospholipase D2 [K01115; EC 3.1.4.4]
* Dnm1 (103727516): dynamin 1 [K01528; EC 3.6.5.5]
* Dnm3 (103746355): dynamin 3 [K01528; EC 3.6.5.5]
* Hras (103751075): HRas proto-oncogene, GTPase [K02833]
* Traf6 (103749513): TNF receptor associated factor 6 [K03175; EC 2.3.2.27]
* Hspa1l (103724426): heat shock protein family A (Hsp70) member 1 like [K03283]
* Hspa8 (103727922): heat shock protein family A (Hsp70) member 8 [K03283]
* 103745996: heat shock 70 kDa protein 1B-like [K03283]
* Hspa6 (103746770): heat shock protein family A (Hsp70) member 6 [K03283]
* Cxcr1 (103727810): C-X-C motif chemokine receptor 1 [K04175]
* Ccr5 (103728841): C-C motif chemokine receptor 5 [K04180]
* Cxcr4 (103734615): C-X-C motif chemokine receptor 4 [K04189]
* Pard3 (103745649): par-3 family cell polarity regulator [K04237]
* Egfr (103748852): epidermal growth factor receptor [K04361; EC 2.7.10.1]
* Pdgfra (103734393): platelet derived growth factor receptor alpha [K04363; EC 2.7.10.1]
* Tgfbr2 (103744639): transforming growth factor beta receptor 2 [K04388; EC 2.7.11.30]
* Cdc42 (103746394): cell division cycle 42 [K04393]
* Arrb1 (103743027): arrestin beta 1 [K04439]
* Arrb2 (103752182): arrestin beta 2 [K04439]
* Smad2 (103727836): SMAD family member 2 [K04500]
* 103743359: transforming protein RhoA-like [K04513]
* Rhoa (103750189): ras homolog family member A [K04513]
* Clta (103745732): clathrin light chain A [K04644]
* Cltb (103745398): clathrin light chain B [K04645]
* Cltc (103741765): clathrin heavy chain [K04646]
* Tgfbr1 (103744902): transforming growth factor beta receptor 1 [K04674; EC 2.7.11.30]
* Smurf1 (103726461): SMAD specific E3 ubiquitin protein ligase 1 [K04678; EC 2.3.2.26]
* Smurf2 (103740927): SMAD specific E3 ubiquitin protein ligase 2 [K04678; EC 2.3.2.26]
* Zfyve9 (103730252): zinc finger FYVE-type containing 9 [K04679]
* Zfyve16 (103750275): zinc finger FYVE-type containing 16 [K04679]
* Stam (103726508): signal transducing adaptor molecule [K04705]
* Stam2 (103738121): signal transducing adaptor molecule 2 [K04705]
* Cbl (103727895): Cbl proto-oncogene [K04707; EC 2.3.2.27]
* Cxcr2 (103727708): C-X-C motif chemokine receptor 2 [K05050]
* Il2ra (103727306): interleukin 2 receptor subunit alpha [K05068]
* Il2rb (103748643): interleukin 2 receptor subunit beta [K05069]
* Il2rg (103751955): interleukin 2 receptor subunit gamma [K05070]
* Igf1r (103749467): insulin like growth factor 1 receptor [K05087; EC 2.7.10.1]
* Fgfr2 (103729272): fibroblast growth factor receptor 2 [K05093; EC 2.7.10.1]
* Fgfr3 (103741127): fibroblast growth factor receptor 3 [K05094; EC 2.7.10.1]
* Fgfr4 (103732354): fibroblast growth factor receptor 4 [K05095; EC 2.7.10.1]
* Wwp1 (103731153): WW domain containing E3 ubiquitin protein ligase 1 [K05633; EC 2.3.2.26]
* Src (103752029): SRC proto-oncogene, non-receptor tyrosine kinase [K05704; EC 2.7.10.2]
* Git1 (103730545): GIT ArfGAP 1 [K05737]
* Arpc5 (103726672): actin related protein 2/3 complex subunit 5 [K05754]
* Arpc5l (103726954): actin related protein 2/3 complex subunit 5 like [K05754]
* Arpc4 (103751421): actin related protein 2/3 complex subunit 4 [K05755]
* Arpc3 (103739080): actin related protein 2/3 complex subunit 3 [K05756]
* Arpc1a (103726464): actin related protein 2/3 complex subunit 1A [K05757]
* Arpc1b (103726465): actin related protein 2/3 complex subunit 1B [K05757]
* Arpc2 (103727709): actin related protein 2/3 complex subunit 2 [K05758]
* Prkci (103731703): protein kinase C iota [K06069; EC 2.7.11.13]
* Pard6b (103735770): par-6 family cell polarity regulator beta [K06093]
* Pard6a (103738891): par-6 family cell polarity regulator alpha [K06093]
* Pard6g (103746967): par-6 family cell polarity regulator gamma [K06093]
* Cav1 (103737442): caveolin 1 [K06278]
* Tfrc (103738518): transferrin receptor [K06503]
* Igf2r (103734802): insulin like growth factor 2 receptor [K06564]
* Mdm2 (103745079): MDM2 proto-oncogene [K06643; EC 2.3.2.27]
* 103724463: patr class I histocompatibility antigen, A-126 alpha chain [K06751]
* 103725555: patr class I histocompatibility antigen, A-126 alpha chain-like [K06751]
* 103729781: H-2 class I histocompatibility antigen, Q10 alpha chain-like [K06751]
* 103729783: class I histocompatibility antigen, B alpha chain-like [K06751]
* 103729784: HLA class I histocompatibility antigen, A-23 alpha chain-like [K06751]
* 103729790: saoe class I histocompatibility antigen, A alpha chain-like [K06751]
* 103729792: saoe class I histocompatibility antigen, A alpha chain-like [K06751]
* 103731142: H-2 class I histocompatibility antigen, Q10 alpha chain-like [K06751]
* 103738688: H-2 class I histocompatibility antigen, Q10 alpha chain-like [K06751]
* 103739356: HLA class I histocompatibility antigen, B-73 alpha chain-like [K06751]
* 103740578: class I histocompatibility antigen, Non-RT1.A alpha-1 chain-like [K06751]
* 103744250: HLA class I histocompatibility antigen, A-30 alpha chain-like [K06751]
* 103747894: patr class I histocompatibility antigen, A-126 alpha chain-like [K06751]
* 103752329: class I histocompatibility antigen, Gogo-B*0101 alpha chain-like [K06751]
* 103752527: H-2 class I histocompatibility antigen, Q10 alpha chain-like [K06751]
* 103752528: patr class I histocompatibility antigen, A-126 alpha chain-like [K06751]
* Rab35 (103739947): RAB35, member RAS oncogene family [K07876]
* Rab4a (103744109): RAB4A, member RAS oncogene family [K07879]
* Rab5a (103734275): RAB5A, member RAS oncogene family [K07887]
* Rab5b (103746496): RAB5B, member RAS oncogene family [K07888]
* Rab5c (103735889): RAB5C, member RAS oncogene family [K07889]
* Rab31 (103735425): RAB31, member RAS oncogene family [K07891]
* Rab22a (103741577): RAB22A, member RAS oncogene family [K07891]
* Rab7a (103730339): RAB7A, member RAS oncogene family [K07897; EC 3.6.5.2]
* Rab8a (103726929): RAB8A, member RAS oncogene family [K07901]
* Rab10 (103735653): RAB10, member RAS oncogene family [K07903]
* Rab11a (103736796): RAB11A, member RAS oncogene family [K07904]
* Rab11b (103743317): RAB11B, member RAS oncogene family [K07905]
* 103724770: ADP-ribosylation factor 2 [K07937]
* Arf1 (103738970): ADP ribosylation factor 1 [K07937]
* Arf3 (103750564): ADP ribosylation factor 3 [K07938]
* Arf4 (103747002): ADP ribosylation factor 4 [K07939]
* Arf5 (103744573): ADP ribosylation factor 5 [K07940]
* Arf6 (103731519): ADP ribosylation factor 6 [K07941]
* Grk5 (103729285): G protein-coupled receptor kinase 5 [K08291; EC 2.7.11.16]
* Grk6 (103732366): G protein-coupled receptor kinase 6 [K08291; EC 2.7.11.16]
* Grk4 (103741150): G protein-coupled receptor kinase 4 [K08291; EC 2.7.11.16]
* Dnajc6 (103732470): DnaJ heat shock protein family (Hsp40) member C6 [K09526]
* Pml (103736862): promyelocytic leukemia [K10054; EC 2.3.2.-]
* Capza3 (103733974): capping actin protein of muscle Z-line alpha subunit 3 [K10364]
* Capza1 (103734915): capping actin protein of muscle Z-line alpha subunit 1 [K10364]
* Capza2 (103737421): capping actin protein of muscle Z-line alpha subunit 2 [K10364]
* Capzb (103724716): capping actin protein of muscle Z-line beta subunit [K10365]
* Kif5c (103727324): kinesin family member 5C [K10396; EC 5.6.1.3]
* Kif5a (103742909): kinesin family member 5A [K10396; EC 5.6.1.3]
* Kif5b (103748005): kinesin family member 5B [K10396; EC 5.6.1.3]
* Nedd4 (103745681): neural precursor cell expressed, developmentally down-regulated 4, E3 ubiquitin protein ligase [K10591; EC 2.3.2.26]
* Sh3gl1 (103737230): SH3 domain containing GRB2 like 1, endophilin A2 [K11247]
* Sh3gl2 (103738653): SH3 domain containing GRB2 like 2, endophilin A1 [K11247]
* Sh3gl3 (103743214): SH3 domain containing GRB2 like 3, endophilin A3 [K11247]
* Sh3glb1 (103728116): SH3 domain containing GRB2 like endophilin B1 [K11248]
* Ap2a1 (103743680): adaptor related protein complex 2 alpha 1 subunit [K11824]
* Ap2a2 (103751099): adaptor related protein complex 2 alpha 2 subunit [K11824]
* Ap2b1 (103746052): adaptor related protein complex 2 beta 1 subunit [K11825]
* Ap2m1 (103732647): adaptor related protein complex 2 mu 1 subunit [K11826]
* Ap2s1 (103724648): adaptor related protein complex 2 sigma 1 subunit [K11827]
* Usp8 (103733046): ubiquitin specific peptidase 8 [K11839; EC 3.4.19.12]
* Stambp (103749948): STAM binding protein [K11866; EC 3.4.19.12]
* Rnf41 (103746509): ring finger protein 41 [K11981; EC 2.3.2.27]
* Hgs (103730308): hepatocyte growth factor-regulated tyrosine kinase substrate [K12182]
* Tsg101 (103732967): tumor susceptibility 101 [K12183]
* Vps28 (103735247): VPS28, ESCRT-I subunit [K12184]
* Vps37c (103725200): VPS37C, ESCRT-I subunit [K12185]
* Vps37b (103739043): VPS37B, ESCRT-I subunit [K12185]
* Vps37a (103743277): VPS37A, ESCRT-I subunit [K12185]
* Vps37d (103746268): VPS37D, ESCRT-I subunit [K12185]
* Mvb12a (103726898): multivesicular body subunit 12A [K12186]
* Mvb12b (103728312): multivesicular body subunit 12B [K12186]
* Snf8 (103738439): SNF8, ESCRT-II complex subunit [K12188]
* Vps25 (103735914): vacuolar protein sorting 25 homolog [K12189]
* Vps36 (103746822): vacuolar protein sorting 36 homolog [K12190]
* Chmp2a (103725478): charged multivesicular body protein 2A [K12191]
* Chmp2b (103733425): charged multivesicular body protein 2B [K12192]
* Chmp3 (103737055): charged multivesicular body protein 3 [K12193]
* Chmp4a (103739426): charged multivesicular body protein 4A [K12194]
* Chmp4b (103751565): charged multivesicular body protein 4B [K12194]
* Chmp6 (103730527): charged multivesicular body protein 6 [K12195]
* Vps4a (103734774): vacuolar protein sorting 4 homolog A [K12196]
* Vps4b (103740101): vacuolar protein sorting 4 homolog B [K12196]
* 103725346: charged multivesicular body protein 1b-2 [K12197]
* Chmp1b (103735430): charged multivesicular body protein 1B [K12197]
* Chmp1a (103741397): charged multivesicular body protein 1A [K12197]
* Chmp5 (103741590): charged multivesicular body protein 5 [K12198]
* Vta1 (103731482): vesicle trafficking 1 [K12199]
* Pdcd6ip (103734463): programmed cell death 6 interacting protein [K12200]
* Ehd2 (103725006): EH domain containing 2 [K12469]
* Sh3kbp1 (103736227): SH3 domain containing kinase binding protein 1 [K12470]
* Epn2 (103728327): epsin 2 [K12471]
* Epn3 (103738392): epsin 3 [K12471]
* Epn1 (103744794): epsin 1 [K12471]
* Eps15l1 (103726922): epidermal growth factor receptor pathway substrate 15 like 1 [K12472]
* Eps15 (103730263): epidermal growth factor receptor pathway substrate 15 [K12472]
* Ldlr (103734567): low density lipoprotein receptor [K12473]
* Ldlrap1 (103725064): low density lipoprotein receptor adaptor protein 1 [K12474]
* Dab2 (103741333): DAB2, clathrin adaptor protein [K12475]
* Ehd3 (103748355): EH domain containing 3 [K12476]
* Ehd4 (103744943): EH domain containing 4 [K12477]
* Eea1 (103726343): early endosome antigen 1 [K12478]
* Vps45 (103742661): vacuolar protein sorting 45 homolog [K12479]
* Rabep1 (103752209): rabaptin, RAB GTPase binding effector protein 1 [K12480]
* Rbsn (103751461): rabenosyn, RAB effector [K12481]
* Rufy2 (103733760): RUN and FYVE domain containing 2 [K12482]
* Rufy1 (103749379): RUN and FYVE domain containing 1 [K12482]
* Ehd1 (103738775): EH domain containing 1 [K12483]
* Rab11fip5 (103726973): RAB11 family interacting protein 5 [K12484]
* Rab11fip2 (103729293): RAB11 family interacting protein 2 [K12484]
* Rab11fip1 (103745655): RAB11 family interacting protein 1 [K12484]
* Rab11fip4 (103724522): RAB11 family interacting protein 4 [K12485]
* Rab11fip3 (103752378): RAB11 family interacting protein 3 [K12485]
* 103729184: stromal membrane-associated protein 2 [K12486]
* Smap1 (103752493): small ArfGAP 1 [K12486]
* Git2 (103746707): GIT ArfGAP 2 [K12487]
* Asap1 (103743922): ArfGAP with SH3 domain, ankyrin repeat and PH domain 1 [K12488]
* Asap3 (103746410): ArfGAP with SH3 domain, ankyrin repeat and PH domain 3 [K12488]
* Asap2 (103747632): ArfGAP with SH3 domain, ankyrin repeat and PH domain 2 [K12488]
* Acap2 (103726560): ArfGAP with coiled-coil, ankyrin repeat and PH domains 2 [K12489]
* Acap3 (103749742): ArfGAP with coiled-coil, ankyrin repeat and PH domains 3 [K12489]
* Acap1 (103752146): ArfGAP with coiled-coil, ankyrin repeat and PH domains 1 [K12489]
* Arap3 (103736075): ArfGAP with RhoGAP domain, ankyrin repeat and PH domain 3 [K12490]
* Agap1 (103726204): ArfGAP with GTPase domain, ankyrin repeat and PH domain 1 [K12491]
* Agap3 (103745368): ArfGAP with GTPase domain, ankyrin repeat and PH domain 3 [K12491]
* Arfgap1 (103742253): ADP ribosylation factor GTPase activating protein 1 [K12492]
* Arfgap2 (103742500): ADP ribosylation factor GTPase activating protein 2 [K12493]
* Arfgap3 (103743443): ADP ribosylation factor GTPase activating protein 3 [K12493]
* Psd2 (103743080): pleckstrin and Sec7 domain containing 2 [K12494]
* Psd (103744020): pleckstrin and Sec7 domain containing [K12494]
* 103745804: PH and SEC7 domain-containing protein 3-like [K12494]
* Psd4 (103750886): pleckstrin and Sec7 domain containing 4 [K12494]
* Iqsec1 (103730369): IQ motif and Sec7 domain 1 [K12495]
* Iqsec3 (103745191): IQ motif and Sec7 domain 3 [K12495]
* Iqsec2 (103747320): IQ motif and Sec7 domain 2 [K12495]
* Bin1 (103732133): bridging integrator 1 [K12562]
* Amph (103745062): amphiphysin [K12562]
* Cav2 (103737451): caveolin 2 [K12958]
* Cav3 (103751406): caveolin 3 [K12959]
* Nedd4l (103751817): neural precursor cell expressed, developmentally down-regulated 4-like, E3 ubiquitin protein ligase [K13305; EC 2.3.2.26]
* 103738633: folate receptor alpha-like [K13649]
* 103750805: folate receptor alpha [K13649]
* Pip5kl1 (103727395): phosphatidylinositol-4-phosphate 5-kinase like 1 [K13712; EC 2.7.1.68]
* Chmp7 (103747995): charged multivesicular body protein 7 [K15053]
* Actr2 (103749563): ARP2 actin related protein 2 homolog [K17260]
* Agap2 (103742898): ArfGAP with GTPase domain, ankyrin repeat and PH domain 2 [K17848]
* Snx1 (103736762): sorting nexin 1 [K17917]
* Snx2 (103738645): sorting nexin 2 [K17917]
* Snx3 (103747774): sorting nexin 3 [K17918]
* Snx12 (103751959): sorting nexin 12 [K17918]
* Snx4 (103742002): sorting nexin 4 [K17919]
* Snx32 (103725000): sorting nexin 32 [K17920]
* Snx6 (103731500): sorting nexin 6 [K17920]
* 103740162: sorting nexin-6-like [K17920]
* 103742639: sorting nexin-6-like [K17920]
* Snx5 (103747736): sorting nexin 5 [K17920]
* Arap1 (103749844): ArfGAP with RhoGAP domain, ankyrin repeat and PH domain 1 [K18439]
* Arap2 (103747981): ArfGAP with RhoGAP domain, ankyrin repeat and PH domain 2 [K18440]
* Cyth3 (103726442): cytohesin 3 [K18441]
* Cyth2 (103743614): cytohesin 2 [K18441]
* Cyth1 (103747290): cytohesin 1 [K18441]
* Cyth4 (103748616): cytohesin 4 [K18441]
* Arfgef2 (103736125): ADP ribosylation factor guanine nucleotide exchange factor 2 [K18442]
* Arfgef1 (103751379): ADP ribosylation factor guanine nucleotide exchange factor 1 [K18442]
* Gbf1 (103744018): golgi brefeldin A resistant guanine nucleotide exchange factor 1 [K18443]
* Washc1 (103735419): WASH complex subunit 1 [K18461]
* Washc2c (103737902): WASH complex subunit 2C [K18462]
* Washc3 (103733729): WASH complex subunit 3 [K18463]
* Washc5 (103743911): WASH complex subunit 5 [K18464]
* Washc4 (103742130): WASH complex subunit 4 [K18465]
* Vps26a (103729735): VPS26, retromer complex component A [K18466]
* Vps26b (103750903): VPS26, retromer complex component B [K18466]
* Vps29 (103739083): VPS29, retromer complex component [K18467]
* Vps35 (103745440): VPS35, retromer complex component [K18468]
* Actr3 (103735321): ARP3 actin related protein 3 homolog [K18584]
* Actr3b (103745329): ARP3 actin related protein 3 homolog B [K18584]
* Prkcz (103749769): protein kinase C zeta [K18952; EC 2.7.11.13]
* Spart (103731984): spartin [K19366]
* Spg21 (103736775): maspardin [K19367]
* Zfyve27 (103733190): protrudin [K19368]
* Wipf2 (103731121): WAS\/WASL interacting protein family member 2 [K19475]
* Wipf3 (103740859): WAS\/WASL interacting protein family member 3 [K19475]
* Wipf1 (103751756): WAS\/WASL interacting protein family member 1 [K19475]
* Ist1 (103735618): vacuolar protein sorting-associated protein IST1 [K19476]
* Sh3glb2 (103727926): SH3 domain containing GRB2 like endophilin B2 [K21269]
* Cblb (103747585): Cbl proto-oncogene B [K22517; EC 2.3.2.27]
* Cblc (103749240): Cbl proto-oncogene C [K22518; EC 2.3.2.27]
* Dnm2 (103747545): dynamin 2 [K23484; EC 3.6.5.5]
* Smad3 (103736807): SMAD family member 3 [K23605]
* Wasl (103727083): Wiskott-Aldrich syndrome like [K23612]
* Chmp4c (103737076): charged multivesicular body protein 4C [K24782]

This pathway is Endocytosis - Nannospalax galili (Upper Galilee mountains blind mole rat).
KEGG pathway ngi04144
Class: Cellular Processes > Transport and catabolism
